EMBL GEMs Algibacter pectinivorans DSM 25730: Exchange and demand reactions
Organism: Algibacter pectinivorans DSM 25730
150 reactions.

Boundary reactions, extracellular space, both ways: D-Glucose; H2O; H+; 2-Phosphoglycolate; L-Leucine; 3'-GMP; 3-Methylbutanoic acid; L-alanine-D-glutamate-meso-2,6-diaminoheptanedioate; L-Alanine; 4-Hydroxy-L-threonine; Chloride; L-alanine-D-glutamate-meso-2,6-diaminoheptanedioate-D-alanine; 5-Dehydro-D-gluconate; 6-Phospho-D-gluconate; L-Arabinose; 4-Aminobutanoate; Acetaldehyde; Acetate; Choline; Phosphate; R Acetoin; Adenosine; Ammonium; L-Malate; L-Asparagine; D-Alanine; L-Glutamine; Glycine; Cys-Gly; Maltose; Maltotriose; Amylose (n=300 repeat units, alpha-1,4-glc); D Arabinose; Fe3+; L-Aspartate; Arsenite; Arsenate; Potassium; L-Proline; Methanol; Butanol; Butyrate (n-C4:0); Calcium; Cellulose (n=6 repeating units); Choline sulfate; Citrate; Magnesium; Mn2+; Co2+; Zinc; Succinate; Formate; CO2; Coprogen; Coprogen unloaded (no Fe(III)); Cu2+; O2; L-Glutamate; Cytidine; Diacetyl; Deoxyadenosine; Deoxycytidine; Dimethyl sulfide; Dimethyl sulfoxide; Deoxyribose; D-Serine; Deoxyuridine; Phosphoethanolamine KDO(2)-lipid (A); D-Galacturonate; Ethanol; H2; Formaldehyde; Fe2+; Enterochelin; Fe-enterobactin; Folate; D-Fructose; D-Fructuronate; L-Fucose; D-Glucose 1-phosphate; Sn-Glycero-3-phosphoethanolamine; Alpha-D-Galactose 1-phosphate; D-Galactose; Galactomannan(n=4 repeat units mannose, alpha-1,4 man); Galactomannan (n=600 repeat units mannose, alpha-1,4 man); Galactomannan(n=6 repeat units mannose, alpha-1,4 man); Galactitol; Reduced glutathione; D-Gluconate; D-Glucuronate; Beta-1,3/1,4-glucan (Barley, n=6, Glc beta1->3,4 Glc); Beta-1,3/1,4-glucan (Barley, n=4, Glc beta1->3,4 Glc); Glycolate; Glycogen (n=1500 repeat units) (glc alpha 1,4/6 glc); Glycerol; Oxidized glutathione; Hydrogen peroxide; Guanine; Carbonic acid; Hydrogen sulfide; 4-Hydroxyphenylacetate; Hypoxanthine; L-Isoleucine; Myo-Inositol; KDO(2)-lipid IV(A); Lactose; L-alanine-L-glutamate; L-Lactate; Laminaribiose; Laminarin (n=30 repeat units, beta -1,3 glc); Maltoheptaose; D-Mannose 1-phosphate; Melibiose; Undecaprenyl diphosphate; NMN; Nitrite; Nitrate; Uridine; Undecaprenyl diphosphate galactose-rhamnose-mannose-abequose-acetyl; Phenylacetic acid; Propionate (n-C3:0); L-Prolinylglycine; O-Phospho-L-serine; Pyridoxine; Pyruvate; Sulfate; Urate; L-Valine; Urea; L-Rhamnose; Salmochelin-S4-Fe-III; Salmochelin-S4; Sulfite; Sulfur; Thymidine; Thymine; Toluene; Trehalose; Tetradecenoate (n-C14:1); Undecaprenyl phosphate; Xylan (12 backbone units, 3 glcur side chain); Xylan (4 backbone units, 1 glcur side chain); Xylan (8 backbone units, 2 glcur side chain); Xylotriose; D-Xylose; Xylobiose.

Boundary reactions, cytosol, leaves the system: P-Cresol; 5'-deoxyribose; Heme O; Siroheme.